AMP biosynthesis via salvage pathway in Acinetobacter indicus CIP 110367

Class: Purine metabolism. Proteins placed by automatic annotation (unreviewed entries).

Sub-pathway: AMP from ADP
Step 1 of 1: adenylate kinase (EC 2.7.4.3). Genes: adk (P253_01346, V2UJ88)
  AMP + ATP = 2 ADP [RHEA:12973]
